Glyoxylate and dicarboxylate metabolism in Pseudescherichia vulneris NBRC 102420

Class: Carbohydrate metabolism. Proteins placed by automatic annotation (unreviewed entries).

Member: (4S)-4-hydroxy-2-oxoglutarate aldolase (EC 4.1.3.42); 2-dehydro-3-deoxy-phosphogluconate aldolase (EC 4.1.2.14). Genes: eda (EV102420_10_00960, A0A090V4W6)
  (4S)-4-hydroxy-2-oxoglutarate = glyoxylate + pyruvate [RHEA:35639]
  2-dehydro-3-deoxy-6-phospho-D-gluconate = D-glyceraldehyde 3-phosphate + pyruvate [RHEA:17089]
